Organism: Citrus clementina
Source: MapMan bin assignment (PLAZA 5.0)

Genes assigned to this bin (1):
- LOC18054529 (helicase and polymerase-containing protein TEBICHI)

MapMan bin: DNA damage response > DNA repair polymerase activities > DNA polymerase theta (TEB)
Identifier: 14.2.2
Parent bin: DNA damage response > DNA repair polymerase activities
